Dimethylallyl diphosphate biosynthesis in Paracoccus gahaiensis

Class: Isoprenoid biosynthesis. Proteins placed by automatic annotation (unreviewed entries).

Sub-pathway: dimethylallyl diphosphate from (2E)-4-hydroxy-3-methylbutenyl diphosphate
Step 1 of 1: 4-hydroxy-3-methylbut-2-enyl diphosphate reductase (EC 1.17.7.4). Genes: ispH (FA743_14920, A0A4U0R6B8)
  isopentenyl diphosphate + 2 oxidized [2Fe-2S]-[ferredoxin] + H2O = (2E)-4-hydroxy-3-methylbut-2-enyl diphosphate + 2 reduced [2Fe-2S]-[ferredoxin] + 2 H(+) [RHEA:24488]
  dimethylallyl diphosphate + 2 oxidized [2Fe-2S]-[ferredoxin] + H2O = (2E)-4-hydroxy-3-methylbut-2-enyl diphosphate + 2 reduced [2Fe-2S]-[ferredoxin] + 2 H(+) [RHEA:24825]
